# SMIM10
Organism: Homo sapiens
Evidence: text mining, prediction, high-throughput screens or automatic expansion of pathway diagrams; not curated as such by hand
Identifier: Q96HG1
Protein name: Small integral membrane protein 10

Text-mined or predicted regulation:
Transcription factors without a cited paper, each regulates transcription of SMIM10: ESR2 [ReMap, DoRothEA confidence D]

Intercellular roles and location: plasma membrane transmembrane, transmembrane, transmembrane predicted